Photosynthesis > photophosphorylation > photosystem II > PS-II complex > component PsbH
Ananas comosus, MapMan bin assignment (PLAZA 5.0)

Identifier: 1.1.1.2.3
Parent bin: Photosynthesis > photophosphorylation > photosystem II > PS-II complex

Genes assigned to this bin (1):
- Aco021222
